# Cellular respiration > pyruvate oxidation > mitochondrial pyruvate dehydrogenase complex > regulation > pyruvate dehydrogenase kinase

Organism: Capsicum annuum
Source: MapMan bin assignment (PLAZA 5.0)

Genes assigned to this bin (2):
- CAN.G179.19
- CAN.G484.91

Identifier: 2.2.1.4.1
Parent bin: Cellular respiration > pyruvate oxidation > mitochondrial pyruvate dehydrogenase complex > regulation
